Peptidoglycan recycling in Pandoraea sputorum

Class: Cell wall biogenesis. Proteins placed by automatic annotation (unreviewed entries).

Member: anhydro-N-acetylmuramic acid kinase (EC 2.7.1.170). Genes: anmK (SAMEA4530655_00905, A0A239SA50)
  1,6-anhydro-N-acetyl-beta-muramate + ATP + H2O = N-acetyl-D-muramate 6-phosphate + ADP + H(+) [RHEA:24952]
Member: UDP-N-acetylmuramate L-alanyl-gamma-D-glutamyl-meso-2,6-diaminoheptanedioate ligase (EC 6.3.2.45). Genes: mpl (SAMEA4530655_04457, A0A239SU73)
  UDP-N-acetyl-alpha-D-muramate + L-alanyl-gamma-D-glutamyl-meso-2,6-diaminopimelate + ATP = UDP-N-acetyl-alpha-D-muramoyl-L-alanyl-gamma-D-glutamyl-meso-2,6-diaminopimelate + ADP + phosphate + H(+) [RHEA:29563]
Other members. Genes: nagZ (SAMEA4530655_04183, A0A239SSB7)
